# Protein modification > phosphorylation > protein aspartate phosphatase superfamily > FCP phosphatase families > subcluster E phosphatase

Organism: Oryza sativa ssp. japonica
Source: MapMan bin assignment (PLAZA 5.0)

Genes assigned to this bin (2):
- LOC4327404 (uncharacterized LOC4327404)
- LOC4339051 (uncharacterized LOC4339051)

Identifier: 18.4.26.1.3
Parent bin: Protein modification > phosphorylation > protein aspartate phosphatase superfamily > FCP phosphatase families
